Organism: Utricularia gibba
Source: MapMan bin assignment (PLAZA 5.0)

Genes assigned to this bin (5):
unitig_748.g7028, unitig_748.g7027, unitig_0.g2808, unitig_747.g21875, unitig_748.g8632

MapMan bin: Solute transport > channels > VIC superfamily > voltage-gated potassium cation channel (AKT/SKOR/GORK)
Identifier: 24.3.2.2
Parent bin: Solute transport > channels > VIC superfamily
